One subsystem of EMBL GEMs Kiloniella laminariae DSM 19542, a genome-scale metabolic model of Kiloniella laminariae DSM 19542: 3 reactions and 3 genes.
The model file names no subsystems; reactions are grouped by the subsystem or pathway that their identifiers have in BiGG, VMH, KEGG or MetaCyc, so a group may be only a fragment of its pathway.

1. Adenylate kinase (Inorganic triphosphate), EC 2.7.4.3
   AMP + Inorganic triphosphate ⇌ ADP + Diphosphate  (cytosol)
   Genes: WP_020592325.1

2. CTP synthase  NH3, EC 6.3.4.2
   ATP + Ammonium + UTP → ADP + CTP + 2 H+ + Phosphate  (cytosol)
   Genes: WP_020593715.1

3. 5-Methylcytosine aminohydrolase, EC 3.5.4.1
   H+ + H2O + 5-Methylcytosine ⇌ Ammonium + Thymine  (cytosol)
   Genes: WP_020590987.1

Subsystem: Nucleotide Metabolism